Folate biosynthesis in Klebsiella pneumoniae sub pneumoniae MGH 78578 ATCC 700721

Genome GCF_000016305.1 (Gammaproteobacteria); 7 of 9 orthologous groups present.

- FolE, GTP cyclohydrolase I (COG0302; EC 3.5.4.16): KPN_RS13930 (WP_004184878.1, 222 aa)
- NIF3, GTP cyclohydrolase II (COG0327; EC 3.5.4.16): KPN_RS03865 (WP_004176858.1, 247 aa)
- PhoA, Alkaline phosphatase (COG1785; EC 3.1.3.1): KPN_RS01755 (WP_011977715.1, 476 aa)
- FolK, 7,8-dihydro-6-hydroxymethylpterin-pyrophosphokinase (COG0801; EC 2.7.6.3): KPN_RS00765 (WP_004178602.1, 159 aa)
- FolP, Dihydropteroate synthase (COG0294; EC 2.5.1.15): KPN_RS19435 (WP_002918371.1, 282 aa)
- FolC, Folylpolyglutamate synthase/Dihydrofolate synthase (COG0285; EC 6.3.2.12;EC 6.3.2.17): KPN_RS14520 (WP_015958765.1, 422 aa)
- FolA, Dihydrofolate reductase (COG0262; EC 1.5.1.3): KPN_RS00240 (WP_002888320.1, 159 aa), KPN_RS15880 (WP_015958838.1, 178 aa), KPN_RS28385 (WP_011977799.1, 263 aa)
Not found in this genome: FolE2 (COG1469), FolB (COG1539)
